Organism: Coffea canephora. Proteins placed by automatic annotation (unreviewed entries).

Sub-pathway: L-glutamate 5-semialdehyde from L-glutamate
Step 2 of 2: glutamate-5-semialdehyde dehydrogenase (EC 1.2.1.41); glutamate 5-kinase (EC 2.7.2.11). Genes: GSCOC_T00029952001 (A0A068TXS1), GSCOC_T00023469001 (A0A068UDC9)
  L-glutamate 5-semialdehyde + phosphate + NADP(+) = L-glutamyl 5-phosphate + NADPH + H(+) [RHEA:19541]
  L-glutamate + ATP = L-glutamyl 5-phosphate + ADP [RHEA:14877]

Sub-pathway: L-glutamate 5-semialdehyde from L-ornithine
Step 1 of 1: ornithine aminotransferase (EC 2.6.1.13). Genes: GSCOC_T00008307001 (A0A068VGU1)
  a 2-oxocarboxylate + L-ornithine = L-glutamate 5-semialdehyde + an L-alpha-amino acid [RHEA:13877]

Sub-pathway: L-proline from L-glutamate 5-semialdehyde
Step 1 of 1: pyrroline-5-carboxylate reductase (EC 1.5.1.2). Genes: GSCOC_T00040486001 (A0A068V110)
  L-proline + NADP(+) = (S)-1-pyrroline-5-carboxylate + NADPH + 2 H(+) [RHEA:14109]
  L-proline + NAD(+) = (S)-1-pyrroline-5-carboxylate + NADH + 2 H(+) [RHEA:14105]

Pathway: L-proline biosynthesis (amino-acid biosynthesis) in Coffea canephora.
